# Photosynthesis > calvin cycle > ribulose-1,5-bisphosphat carboxylase/oxygenase (RuBisCo) activity > RuBisCo regulation > xylulose-1,5-bisphosphate phosphatase (CbbY)

Organism: Elaeis guineensis
Source: MapMan bin assignment (PLAZA 5.0)

Genes assigned to this bin (1):
- p5.00_sc07225_p0001

Identifier: 1.2.1.3.3
Parent bin: Photosynthesis > calvin cycle > ribulose-1,5-bisphosphat carboxylase/oxygenase (RuBisCo) activity > RuBisCo regulation
